Organism: Lacicoccus qingdaonensis. Proteins placed by automatic annotation (unreviewed entries).

Sub-pathway: 5-aminolevulinate from L-glutamyl-tRNA(Glu)
Step 1 of 2: glutamyl-tRNA reductase (EC 1.2.1.70). Genes: hemA (SAMN05216216_11857, A0A1G9GRH9)
  (S)-4-amino-5-oxopentanoate + tRNA(Glu) + NADP(+) = L-glutamyl-tRNA(Glu) + NADPH + H(+) [RHEA:12344]
Step 2 of 2: glutamate-1-semialdehyde 2,1-aminomutase (EC 5.4.3.8). Genes: hemL (SAMN05216216_11862, A0A1G9GQU8), hemL (SAMN05216216_12045, A0A1G9H4Q9)
  (S)-4-amino-5-oxopentanoate = 5-aminolevulinate [RHEA:14265]

Sub-pathway: coproporphyrinogen-III from 5-aminolevulinate
Step 1 of 4: porphobilinogen synthase (EC 4.2.1.24). Genes: SAMN05216216_11861 (A0A1G9GRR6)
  2 5-aminolevulinate = porphobilinogen + 2 H2O + H(+) [RHEA:24064]
Step 3 of 4: uroporphyrinogen-III synthase (EC 4.2.1.75). Genes: SAMN05216216_11860 (A0A1G9GQN2)
  hydroxymethylbilane = uroporphyrinogen III + H2O [RHEA:18965]
Step 4 of 4: uroporphyrinogen decarboxylase (EC 4.1.1.37). Genes: hemE (SAMN05216216_12413, A0A1G9HK54)
  uroporphyrinogen III + 4 H(+) = coproporphyrinogen III + 4 CO2 [RHEA:19865]

Pathway: protoporphyrin-IX biosynthesis (porphyrin-containing compound metabolism) in Lacicoccus qingdaonensis.
